Organism: Nesterenkonia sandarakina. Proteins placed by automatic annotation (unreviewed entries).

Sub-pathway: AMP from IMP
Step 1 of 2: adenylosuccinate synthase (EC 6.3.4.4). Genes: purA (BCL67_104226, A0A2T0YR29), purA (HNR11_001172, A0A7Z0E7S1)
  IMP + L-aspartate + GTP = N(6)-(1,2-dicarboxyethyl)-AMP + GDP + phosphate + 2 H(+) [RHEA:15753]
Step 2 of 2: adenylosuccinate lyase (EC 4.3.2.2). Genes: BCL67_10584 (A0A2T0YQ94), HNR11_001287 (A0A7Z0E888)
  N(6)-(1,2-dicarboxyethyl)-AMP = fumarate + AMP [RHEA:16853]
  (2S)-2-[5-amino-1-(5-phospho-beta-D-ribosyl)imidazole-4-carboxamido]succinate = 5-amino-1-(5-phospho-beta-D-ribosyl)imidazole-4-carboxamide + fumarate [RHEA:23920]

Pathway: AMP biosynthesis via de novo pathway (purine metabolism) in Nesterenkonia sandarakina.
